Pathway: Folate biosynthesis - Candidatus Arthromitus sp. SFB-rat-Yit
KEGG pathway asb00790
Organism: Candidatus Arthromitus sp. SFB-rat-Yit (Prokaryotes > Bacteria > Clostridia > Neoarthromitus)
Projected from a reference pathway through KEGG orthologs, so not all of it need apply to this organism.
Class: Metabolism > Metabolism of cofactors and vitamins

Reactions:
* Dihydrofolate <=> Tetrahydrofolate. Tetrahydrofolate + NAD+ <=> Dihydrofolate + NADH + H+ (R00936, EC 1.5.1.3). Catalysed by dihydrofolate reductase: RATSFB_0365.
* Dihydrofolate <=> Tetrahydrofolate. Tetrahydrofolate + NADP+ <=> Dihydrofolate + NADPH + H+ (R00939, EC 1.5.1.3). Catalysed by dihydrofolate reductase: RATSFB_0365.
* Dihydrofolate <=> Folate. Dihydrofolate + NAD+ <=> Folate + NADH + H+ (R02235, EC 1.5.1.3). Catalysed by dihydrofolate reductase: RATSFB_0365.
* Folate => Tetrahydrofolate. Tetrahydrofolate + 2 NAD+ <=> Folate + 2 NADH + 2 H+ (R00937, EC 1.5.1.3). Catalysed by dihydrofolate reductase: RATSFB_0365.
* Folate => Tetrahydrofolate. Tetrahydrofolate + 2 NADP+ <=> Folate + 2 NADPH + 2 H+ (R00940, EC 1.5.1.3). Catalysed by dihydrofolate reductase: RATSFB_0365.
* Dihydrofolate <=> Folate. Dihydrofolate + NADP+ <=> Folate + NADPH + H+ (R02236, EC 1.5.1.3). Catalysed by dihydrofolate reductase: RATSFB_0365.
* 7,8-Dihydrobiopterin => Tetrahydrobiopterin. Tetrahydrobiopterin + NADP+ <=> 7,8-Dihydrobiopterin + NADPH + H+ (R11765, EC 1.5.1.3). Catalysed by dihydrofolate reductase: RATSFB_0365.
